Organism: Streptomyces olivochromogenes. Proteins placed by automatic annotation (unreviewed entries).

Sub-pathway: AMP from ADP
Step 1 of 1: adenylate kinase (EC 2.7.4.3). Genes: adk (SO3561_03826, A0A250VDR7), adk (SO3561_08723, A0A250VSG3)
  AMP + ATP = 2 ADP [RHEA:12973]

Sub-pathway: AMP from adenine
Step 1 of 1: adenine phosphoribosyltransferase (EC 2.4.2.7). Genes: apt (SO3561_06776, A0A250VMD4)
  AMP + diphosphate = 5-phospho-alpha-D-ribose 1-diphosphate + adenine [RHEA:16609]

Pathway: AMP biosynthesis via salvage pathway (purine metabolism) in Streptomyces olivochromogenes.
